A KEGG organism pathway
Organism: Thauera sinica (Prokaryotes > Bacteria > Betaproteobacteria > Thauera)
The steps and any description are KEGG's general ones. This genome's genes are matched to them by orthology.

## Interactions and regulation (reference wiring, genes placed by orthology)
CCZ27_02960 [prtC] inhibits LL-37.
CCZ27_03955 [acrA] group (CCZ27_03955 [acrA], CCZ27_04255 [acrA], CCZ27_12515 [acrA], CCZ27_14360 [acrA], CCZ27_18935 [acrA], CCZ27_21525 [acrA]) binds CCZ27_03960 [acrB] group (CCZ27_03960 [acrB], CCZ27_12520 [acrB], CCZ27_14355 [acrB], CCZ27_18940 [acrB], CCZ27_21530 [acrB]).
The complex of CCZ27_03955 [acrA] group + CCZ27_03960 [acrB] group binds CCZ27_01765 [tolC]/CCZ27_18955 [tolC].
CCZ27_08590 [lpxA] activates KDO2-lipid A.

## Genes
CCZ27_02960: calcium-binding protein [K01406; EC 3.4.24.40]
CCZ27_06880: N-acetylmuramoyl-L-alanine amidase [K01448; EC 3.5.1.28]
CCZ27_10060: N-acetylmuramoyl-L-alanine amidase [K01448; EC 3.5.1.28]
CCZ27_07095: peptidase [K04771; EC 3.4.21.107]
CCZ27_07260: protease Do [K04771; EC 3.4.21.107]
CCZ27_20335: peptidase [K04771; EC 3.4.21.107]
CCZ27_16750: twin-arginine translocation pathway signal protein [K03673; EC 1.8.4.15]
CCZ27_04485: peptidyl-prolyl cis-trans isomerase A [K03767; EC 5.2.1.8]
CCZ27_03955: efflux transporter periplasmic adaptor subunit [K03585]
CCZ27_04255: efflux transporter periplasmic adaptor subunit [K03585]
CCZ27_12515: efflux transporter periplasmic adaptor subunit [K03585]
CCZ27_14360: efflux transporter periplasmic adaptor subunit [K03585]
CCZ27_18935: efflux transporter periplasmic adaptor subunit [K03585]
CCZ27_21525: efflux transporter periplasmic adaptor subunit [K03585]
CCZ27_03960: multidrug transporter AcrB [K18138]
CCZ27_12520: RND transporter [K18138]
CCZ27_14355: multidrug transporter AcrB [K18138]
CCZ27_18940: multidrug transporter AcrB [K18138]
CCZ27_21530: hydrophobe/amphiphile efflux-1 family RND transporter [K18138]
CCZ27_01765: channel protein TolC [K12340]
CCZ27_18955: transporter [K12340]
CCZ27_08590: acyl-[acyl-carrier-protein]--UDP-N-acetylglucosamine O-acyltransferase [K00677; EC 2.3.1.129]
CCZ27_15800: hypothetical protein [K14205; EC 2.3.2.3]

The pathway described above: Cationic antimicrobial peptide (CAMP) resistance - Thauera sinica
KEGG pathway thk01503
Class: Human Diseases > Drug resistance: antimicrobial
